Organism: Nocardia ignorata. Proteins placed by automatic annotation (unreviewed entries).

Sub-pathway: GMP from XMP (L-Gln route)
Step 1 of 1: GMP synthase (glutamine-hydrolyzing) (EC 6.3.5.2). Genes: guaA (DFR75_102593, A0A4R6PNK1)
  XMP + L-glutamine + ATP + H2O = GMP + L-glutamate + AMP + diphosphate + 2 H(+) [RHEA:11680]

Pathway: GMP biosynthesis (purine metabolism) in Nocardia ignorata.
